sesamin biosynthesis

Organism: Zea mays CML228
Source: MaizeGDB_E2P2_CML228 E2P2 pathway table (computationally predicted pathway/genome database)

Reactions in order:
1. 4 coniferyl alcohol + dioxygen => 4 coniferyl alcohol radical + 2 H2O (EC 1.10.3.2; RXN-17351)
   enzyme: laccase, encoded by Zm00022ab012200, Zm00022ab013860, Zm00022ab115520, Zm00022ab116450, Zm00022ab128690, Zm00022ab149190, Zm00022ab149210, Zm00022ab149610, Zm00022ab149640, Zm00022ab149660, Zm00022ab150660, Zm00022ab166710, Zm00022ab167490, Zm00022ab170310, Zm00022ab196850, Zm00022ab197730, Zm00022ab259030, Zm00022ab294440, Zm00022ab303150, Zm00022ab316530, Zm00022ab373480, Zm00022ab374160, Zm00022ab414770, Zm00022ab438110, Zm00022ab457510
2. 2 coniferyl alcohol + hydrogen peroxide => 2 coniferyl alcohol radical + 2 H2O (EC 1.11.1.7; RXN-17352)
   enzyme: peroxidase, encoded by Zm00022ab001750, Zm00022ab004470, Zm00022ab009880, Zm00022ab009890, Zm00022ab009900, Zm00022ab017690, Zm00022ab017710, Zm00022ab017720, Zm00022ab017730, Zm00022ab017740, Zm00022ab020540, Zm00022ab021410, Zm00022ab021780, Zm00022ab023770, Zm00022ab026250, Zm00022ab026490, Zm00022ab037230, Zm00022ab043560, Zm00022ab043580, Zm00022ab043590, Zm00022ab047690, Zm00022ab058620, Zm00022ab058640, Zm00022ab068250, Zm00022ab068660, Zm00022ab076680, Zm00022ab076690, Zm00022ab076700, Zm00022ab076720, Zm00022ab080860, Zm00022ab083590, Zm00022ab089700, Zm00022ab096490, Zm00022ab103340, Zm00022ab111250, Zm00022ab111260, Zm00022ab111270, Zm00022ab112770, Zm00022ab112790, Zm00022ab119520, Zm00022ab129440, Zm00022ab129750, Zm00022ab131490, Zm00022ab131500, Zm00022ab131520, Zm00022ab132540, Zm00022ab132560, Zm00022ab140210, Zm00022ab141760, Zm00022ab141780, Zm00022ab152600, Zm00022ab158890, Zm00022ab170160, Zm00022ab182760, Zm00022ab182770, Zm00022ab197330, Zm00022ab197830, Zm00022ab207600, Zm00022ab210250, Zm00022ab216800, Zm00022ab224990, Zm00022ab225680, Zm00022ab227730, Zm00022ab228600, Zm00022ab229620, Zm00022ab229650, Zm00022ab229660, Zm00022ab229680, Zm00022ab242040, Zm00022ab242050, Zm00022ab242100, Zm00022ab242120, Zm00022ab244370, Zm00022ab255210, Zm00022ab258290, Zm00022ab264880, Zm00022ab269900, Zm00022ab281040, Zm00022ab285640, Zm00022ab286010, Zm00022ab287020, Zm00022ab287030, Zm00022ab291270, Zm00022ab296830, Zm00022ab296840, Zm00022ab303350, Zm00022ab303360, Zm00022ab303380, Zm00022ab303390, Zm00022ab310510, Zm00022ab321640, Zm00022ab321720, Zm00022ab323660, Zm00022ab327810, Zm00022ab331780, Zm00022ab334630, Zm00022ab334650, Zm00022ab334660, Zm00022ab334670, Zm00022ab334690, Zm00022ab334710, Zm00022ab336370, Zm00022ab336380, Zm00022ab336390, Zm00022ab336410, Zm00022ab338140, Zm00022ab338980, Zm00022ab339220, Zm00022ab339230, Zm00022ab344040, Zm00022ab346110, Zm00022ab346120, Zm00022ab347910, Zm00022ab351320, Zm00022ab354920, Zm00022ab356340, Zm00022ab360910, Zm00022ab362410, Zm00022ab387170, Zm00022ab392260, Zm00022ab395840, Zm00022ab395860, Zm00022ab398660, Zm00022ab400160, Zm00022ab404540, Zm00022ab408700, Zm00022ab412650, Zm00022ab416820, Zm00022ab418460, Zm00022ab423590, Zm00022ab423600, Zm00022ab423610, Zm00022ab423630, Zm00022ab423700, Zm00022ab423720, Zm00022ab423750, Zm00022ab423760, Zm00022ab423770, Zm00022ab427160, Zm00022ab428870, Zm00022ab432040, Zm00022ab437850, Zm00022ab441070, Zm00022ab442690, Zm00022ab442700, Zm00022ab443160, Zm00022ab443170, Zm00022ab443190, Zm00022ab445840, Zm00022ab445850, Zm00022ab445860, Zm00022ab445890, Zm00022ab446060, Zm00022ab447120, Zm00022ab449480, Zm00022ab449490, Zm00022ab449530, Zm00022ab452090
3. 2 coniferyl alcohol radical => (+)-pinoresinol (EC 1.10.3.-; RXN-8677)
   no enzyme is linked to this step in the database
   follows step 1
4. H+ + (+)-pinoresinol + NADPH + dioxygen => (+)-piperitol + NADP+ + 2 H2O (EC 1.14.13; RXN-8695)
   no enzyme is linked to this step in the database
5. H+ + (+)-piperitol + NADPH + dioxygen => (+)-sesamin + NADP+ + 2 H2O (EC 1.14.13; RXN-8696)
   no enzyme is linked to this step in the database
6. 2 (+)-sesamin + dioxygen => 2 (+)-sesamolin (EC 1; RXN-8705)
   no enzyme is linked to this step in the database
7. 2 (+)-piperitol + dioxygen => 2 (+)-sesamolinol (EC 1; RXN-8703)
   no enzyme is linked to this step in the database
   follows step 4
8. 2 (+)-sesamolinol + dioxygen => 2 (+)-sesamolin + 2 H2O (EC 1; RXN-8704)
   no enzyme is linked to this step in the database

Genes (183): Zm00022ab012200, Zm00022ab013860, Zm00022ab115520, Zm00022ab116450, Zm00022ab128690, Zm00022ab149190, Zm00022ab149210, Zm00022ab149610, Zm00022ab149640, Zm00022ab149660, Zm00022ab150660, Zm00022ab166710, Zm00022ab167490, Zm00022ab170310, Zm00022ab196850, Zm00022ab197730, Zm00022ab259030, Zm00022ab294440, Zm00022ab303150, Zm00022ab316530, Zm00022ab373480, Zm00022ab374160, Zm00022ab414770, Zm00022ab438110, Zm00022ab457510, Zm00022ab001750, Zm00022ab004470, Zm00022ab009880, Zm00022ab009890, Zm00022ab009900, Zm00022ab017690, Zm00022ab017710, Zm00022ab017720, Zm00022ab017730, Zm00022ab017740, Zm00022ab020540, Zm00022ab021410, Zm00022ab021780, Zm00022ab023770, Zm00022ab026250, Zm00022ab026490, Zm00022ab037230, Zm00022ab043560, Zm00022ab043580, Zm00022ab043590, Zm00022ab047690, Zm00022ab058620, Zm00022ab058640, Zm00022ab068250, Zm00022ab068660, Zm00022ab076680, Zm00022ab076690, Zm00022ab076700, Zm00022ab076720, Zm00022ab080860, Zm00022ab083590, Zm00022ab089700, Zm00022ab096490, Zm00022ab103340, Zm00022ab111250, Zm00022ab111260, Zm00022ab111270, Zm00022ab112770, Zm00022ab112790, Zm00022ab119520, Zm00022ab129440, Zm00022ab129750, Zm00022ab131490, Zm00022ab131500, Zm00022ab131520, Zm00022ab132540, Zm00022ab132560, Zm00022ab140210, Zm00022ab141760, Zm00022ab141780, Zm00022ab152600, Zm00022ab158890, Zm00022ab170160, Zm00022ab182760, Zm00022ab182770, Zm00022ab197330, Zm00022ab197830, Zm00022ab207600, Zm00022ab210250, Zm00022ab216800, Zm00022ab224990, Zm00022ab225680, Zm00022ab227730, Zm00022ab228600, Zm00022ab229620, Zm00022ab229650, Zm00022ab229660, Zm00022ab229680, Zm00022ab242040, Zm00022ab242050, Zm00022ab242100, Zm00022ab242120, Zm00022ab244370, Zm00022ab255210, Zm00022ab258290, Zm00022ab264880, Zm00022ab269900, Zm00022ab281040, Zm00022ab285640, Zm00022ab286010, Zm00022ab287020, Zm00022ab287030, Zm00022ab291270, Zm00022ab296830, Zm00022ab296840, Zm00022ab303350, Zm00022ab303360, Zm00022ab303380, Zm00022ab303390, Zm00022ab310510, Zm00022ab321640, Zm00022ab321720, Zm00022ab323660, Zm00022ab327810, Zm00022ab331780, Zm00022ab334630, Zm00022ab334650, Zm00022ab334660, Zm00022ab334670, Zm00022ab334690, Zm00022ab334710, Zm00022ab336370, Zm00022ab336380, Zm00022ab336390, Zm00022ab336410, Zm00022ab338140, Zm00022ab338980, Zm00022ab339220, Zm00022ab339230, Zm00022ab344040, Zm00022ab346110, Zm00022ab346120, Zm00022ab347910, Zm00022ab351320, Zm00022ab354920, Zm00022ab356340, Zm00022ab360910, Zm00022ab362410, Zm00022ab387170, Zm00022ab392260, Zm00022ab395840, Zm00022ab395860, Zm00022ab398660, Zm00022ab400160, Zm00022ab404540, Zm00022ab408700, Zm00022ab412650, Zm00022ab416820, Zm00022ab418460, Zm00022ab423590, Zm00022ab423600, Zm00022ab423610, Zm00022ab423630, Zm00022ab423700, Zm00022ab423720, Zm00022ab423750, Zm00022ab423760, Zm00022ab423770, Zm00022ab427160, Zm00022ab428870, Zm00022ab432040, Zm00022ab437850, Zm00022ab441070, Zm00022ab442690, Zm00022ab442700, Zm00022ab443160, Zm00022ab443170, Zm00022ab443190, Zm00022ab445840, Zm00022ab445850, Zm00022ab445860, Zm00022ab445890, Zm00022ab446060, Zm00022ab447120, Zm00022ab449480, Zm00022ab449490, Zm00022ab449530, Zm00022ab452090

Identifier: PWY-5469
Pathway class: Lignan Biosynthesis
Linked pathways: (+)-pinoresinol -> matairesinol biosynthesis
Evidence in the reference record: computational

Summary (from the reference record of this pathway):
General background: (+)-Sesamin belongs to the furofuran group of lignans and is widespread among vascular plants. Sesamum indicum is broadly cultivated throughout the world because it contains high amounts of sesame oil in its seeds, a natural product which is highly valued because of its antioxidant properties. It has been found that these properties can be attributed to the furfuran lignans present in this oil such as piperitol, sesamin and sesamolin. There are many biological effects reported that connect to (+)-sesamin and derivatives thereof which are beneficial for humans from the viewpoint of health care. (+)-Sesamin was shown to provide protection against liver damage [PMID 12617602], decreased lipid peroxidation [PMID 14598914] as a result of elevating the concentration of vitamin E [PMID 11983822], and exhibited anti-inflammatory effects [PMID 10966903] and inhibition of vascular superoxide production [PMID 14646174]. About the pathway: All the lignans that are formed during the course of (+)-sesamin biosynthesis can be found in later phases of the seed development but not in leaves or early stages of seed development indicating a narrow window of corresponding biosynthetic activities [PMID 16785429]. The enzymatic activity successively converting (+)-pinoresinol to (+)-piperitol and (+)-sesamin has been identified in microsomes of Sesamum indicum seeds. The enzyme, a cytochrome P450-dependent monooxygenase (CYP81Q1) catalyzes the methylenedioxy bridge formation on different aromatic rings on both ends of (+)-pinoresinol, hence acting as a bifunctional protein [PMID 16785429]. The cloning of the gene and characterization of the enzyme provided insight into the mode of action and dismissed the previously proposed mechanism of two independently acting cytochrome P450's involved in those steps. Alternative routes that circumvent (+)-sesamin and form (+)-sesamolin via (+)-sesamolinol have been proposed but remain to be experimentally verified (Lewis et al. 1999 - Lewis99, Kato et al. 1998 - Kato98).
